One subsystem of EMBL GEMs Methylobacterium aquaticum MA 22A, a genome-scale metabolic model of Methylobacterium aquaticum MA 22A: 19 reactions and 27 genes.
The model file names no subsystems; reactions are grouped by the subsystem or pathway that their identifiers have in BiGG, VMH, KEGG or MetaCyc, so a group may be only a fragment of its pathway.

1. 3-hydroxyisobutyryl-CoA hydrolase, EC 3.1.2.4
   H2O + (S)-3-Hydroxyisobutyryl-CoA → CoA + H+ + 3-Hydroxy-2-methylpropanoate  (cytosol)

2. 3-hydroxyisobutyrate dehydrogenase, EC 1.1.1.35
   NAD+ + 3-Hydroxy-2-methylpropanoate → H+ + NADH + (S)-Methylmalonate semialdehyde  (cytosol)
   Genes: WP_060846949.1 or WP_060850733.1

3. Acetolactate synthase, EC 2.2.1.6
   H+ + 2 Pyruvate → (S)-2-Acetolactate + CO2  (cytosol)
   Genes: WP_060849012.1 and WP_060849013.1

4. Ketol-acid reductoisomerase (2,3-dihydroxy-3-methylbutanoate), EC 1.1.1.86
   (R)-2,3-Dihydroxy-3-methylbutanoate + NADP+ ⇌ (S)-2-Acetolactate + H+ + NADPH  (cytosol)
   Genes: WP_048451919.1

5. Acyl CoA dehydrogenase  isobutyryl CoA, EC 1.3.99.2
   O2 + 2 Isobutyryl-CoA → 2 H2O + 2 2-Methylprop-2-enoyl-CoA  (cytosol)
   Genes: WP_060846200.1 or WP_060850207.1

6. Dihydroxy-acid dehydratase (2,3-dihydroxy-3-methylbutanoate), EC 4.2.1.9
   (R)-2,3-Dihydroxy-3-methylbutanoate → 3-Methyl-2-oxobutanoate + H2O  (cytosol)
   Genes: WP_060846879.1 or WP_060847307.1 or WP_060847721.1 or WP_060848345.1 or WP_082742350.1

7. 2-isopropylmalate synthase, EC 2.3.3.13
   3-Methyl-2-oxobutanoate + Acetyl-CoA + H2O → 3-Carboxy-3-hydroxy-4-methylpentanoate + CoA + H+  (cytosol)
   Genes: WP_060847368.1

8. 2-isopropylmalate hydratase, EC 4.2.1.33
   2-Isopropylmaleate + H2O ⇌ 3-Carboxy-3-hydroxy-4-methylpentanoate  (cytosol)
   Genes: WP_060847297.1 or (WP_060845724.1 and WP_060851132.1) or (WP_060847297.1 and WP_060849925.1)

9. Valine transaminase, EC 2.6.1.6
   2-Oxoglutarate + L-Valine ⇌ 3-Methyl-2-oxobutanoate + L-Glutamate  (cytosol)
   Genes: WP_060849664.1 or WP_060851113.1 or WP_099053500.1

10. Isoleucine transaminase, EC 2.6.1.42
   2-Oxoglutarate + L-Isoleucine ⇌ (S)-3-Methyl-2-oxopentanoate + L-Glutamate  (cytosol)
   Genes: WP_060849664.1 or WP_060851113.1 or WP_099053500.1

11. Leucine transaminase, EC 2.6.1.67
   2-Oxoglutarate + L-Leucine ⇌ 4-Methyl-2-oxopentanoate + L-Glutamate  (cytosol)
   Genes: WP_060851113.1 or WP_099053500.1

12. Leucine transaminase (irreversible), EC 2.6.1.67
   4-Methyl-2-oxopentanoate + L-Glutamate → 2-Oxoglutarate + L-Leucine  (cytosol)
   Genes: WP_060849664.1 or WP_099053500.1

13. 3-isopropylmalate dehydrogenase, EC 1.1.1.85
   3-Carboxy-2-hydroxy-4-methylpentanoate + NAD+ → 3-Carboxy-4-methyl-2-oxopentanoate + H+ + NADH  (cytosol)
   Genes: WP_060846771.1 or WP_060847465.1 or WP_099053517.1

14. 2-Oxo-4-methyl-3-carboxypentanoate decarboxylation, EC 1.1.1.85
   3-Carboxy-4-methyl-2-oxopentanoate + H+ → 4-Methyl-2-oxopentanoate + CO2  (cytosol)
   Genes: WP_099053517.1 (can also be spontaneous)

15. 3-isopropylmalate dehydratase, EC 4.2.1.33
   3-Carboxy-2-hydroxy-4-methylpentanoate ⇌ 2-Isopropylmaleate + H2O  (cytosol)
   Genes: WP_060847297.1 or (WP_060845724.1 and WP_060851132.1) or (WP_060847297.1 and WP_060849925.1)

16. L-threonine deaminase, EC 4.3.1.19
   L-Threonine → 2-Oxobutanoate + Ammonium  (cytosol)
   Genes: WP_060846432.1 or WP_060848971.1 or WP_060849300.1 or WP_060849747.1

17. 2-aceto-2-hydroxybutanoate synthase, EC 2.2.1.6
   2-Oxobutanoate + H+ + Pyruvate → (S)-2-Aceto-2-hydroxybutanoate + CO2  (cytosol)
   Genes: WP_060849012.1 and WP_060849013.1

18. Ketol-acid reductoisomerase (2-Acetolactate), EC 1.1.1.86
   (S)-2-Aceto-2-hydroxybutanoate + H+ + NADPH ⇌ (R)-2,3-Dihydroxy-3-methylpentanoate + NADP+  (cytosol)
   Genes: WP_048451919.1

19. Dihydroxy-acid dehydratase (2,3-dihydroxy-3-methylpentanoate), EC 4.2.1.9
   (R)-2,3-Dihydroxy-3-methylpentanoate → (S)-3-Methyl-2-oxopentanoate + H2O  (cytosol)
   Genes: WP_060846879.1 or WP_060847307.1 or WP_060847721.1 or WP_060848345.1 or WP_082742350.1

Genes: WP_060849012.1, WP_060849013.1, WP_060846200.1, WP_060850207.1, WP_060846879.1, WP_060847307.1, WP_060847721.1, WP_060848345.1, WP_082742350.1, WP_060846949.1, WP_060850733.1, WP_060849664.1, WP_060851113.1, WP_099053500.1, WP_060846771.1, WP_060847465.1, WP_099053517.1, WP_060847297.1, WP_060845724.1, WP_060851132.1, WP_060849925.1, WP_060847368.1, WP_048451919.1, WP_060846432.1, WP_060848971.1, WP_060849300.1, WP_060849747.1

Subsystem: Valine, leucine, and isoleucine metabolism